A KEGG organism pathway
Organism: Rhincodon typus (whale shark) (Eukaryotes > Animals > other Vertebrates > Cartilaginous fishes)
Projected from a reference pathway through KEGG orthologs, so not all of it need apply to this organism.

Interactions and regulation (reference wiring, genes placed by orthology):
* Key: -> activation, -| inhibition, => induced expression, =| repressed expression, --- binding, -+- dissociation, ..> indirect effect, -/- lost interaction, ... state change.
* rad50 --- 109922609 [MRE11]; rbbp8
* rad50 is linked to nbn (relation type not given)
* rbbp8 --- 109922609 [MRE11]
* brip1 --- topbp1
* babam1 --- babam2; brcc3; abraxas1
* babam1 is linked to uimc1 (relation type not given)
* palb2 --- brca2
* sycp3 -| brca2

Genes:
* 109929138: polyribonucleotide nucleotidyltransferase 1, mitochondrial isoform X1 [K00962; EC 2.7.7.8]
* cdk1 (109911524): cyclin-dependent kinase 1 [K02087; EC 2.7.11.22, 2.7.11.23]
* 109923466: cyclin-dependent kinase 2-like [K02206; EC 2.7.11.22]
* cdk2 (109926412): cyclin-dependent kinase 2 isoform X1 [K02206; EC 2.7.11.22]
* mcm7 (109936786): DNA replication licensing factor MCM7 isoform X1 [K02210; EC 5.6.2.3]
* mcm4 (109913874): DNA replication licensing factor MCM4 [K02212; EC 5.6.2.3]
* chek1 (109921452): serine/threonine-protein kinase CHEK1 [K02216; EC 2.7.11.1]
* pold1 (109920299): DNA polymerase delta subunit 1 [K02327; EC 2.7.7.7]
* mcm2 (109915245): DNA replication licensing factor MCM2 [K02540; EC 5.6.2.3]
* mcm3 (109918292): DNA replication licensing factor MCM3 [K02541; EC 5.6.2.3]
* 109921189: DNA replication licensing factor MCM6-like [K02542; EC 5.6.2.3]
* 109926938: maternal DNA replication licensing factor mcm6-like [K02542; EC 5.6.2.3]
* ssbp1 (109937489): single-stranded DNA-binding protein, mitochondrial isoform X4 [K03111]
* top3b (109927305): DNA topoisomerase 3-beta-1 isoform X1 [K03165; EC 5.6.2.1]
* pold3 (109932747): DNA polymerase delta subunit 3 isoform X1 [K03504]
* 109924554: DNA polymerase delta subunit 4 [K03505]
* 125488301: DNA polymerase delta subunit 4-like isoform X1 [K03505]
* rad51 (109926827): DNA repair protein RAD51 homolog 1 [K04482]
* atm (109934178): serine-protein kinase ATM isoform X1 [K04728; EC 2.7.11.1]
* atr (109934427): serine/threonine-protein kinase ATR [K06640; EC 2.7.11.1]
* chek2 (109911275): serine/threonine-protein kinase Chk2 [K06641; EC 2.7.11.1]
* rad17 (109931638): cell cycle checkpoint protein RAD17 isoform X1 [K06662]
* rpa1 (109928753): replication protein A 70 kDa DNA-binding subunit [K07466]
* mlh1 (109933370): DNA mismatch repair protein MLH1 [K08734]
* msh6 (109919222): DNA mismatch repair protein Msh6 [K08737]
* brca2 (109928012): breast cancer type 2 susceptibility protein isoform X1 [K08775]
* slx4 (109937898): structure-specific endonuclease subunit SLX4 [K10484]
* herc2 (109930649): E3 ubiquitin-protein ligase HERC2 [K10595; EC 2.3.2.26]
* rad18 (109930318): E3 ubiquitin-protein ligase RAD18 isoform X1 [K10627; EC 2.3.2.27]
* bard1 (109911421): BRCA1-associated RING domain protein 1 [K10683]
* ube2v2 (109913875): ubiquitin-conjugating enzyme E2 variant 2 isoform X1 [K10704]
* 109916065: ubiquitin-conjugating enzyme E2 variant 1 [K10704]
* topbp1 (109911210): DNA topoisomerase 2-binding protein 1 isoform X4 [K10728]
* recql4 (109920152): ATP-dependent DNA helicase Q4 [K10730; EC 5.6.2.4]
* rpa2 (109926749): replication protein A 32 kDa subunit [K10739]
* rpa3 (109916282): replication protein A 14 kDa subunit [K10740]
* dna2 (109916497): DNA replication ATP-dependent helicase/nuclease DNA2 [K10742; EC 5.6.2.3, 3.1.-.-]
* exo1 (109933426): exonuclease 1 isoform X1 [K10746; EC 3.1.-.-]
* 109922609: double-strand break repair protein MRE11-like [K10865]
* rad50 (109927708): DNA repair protein RAD50 [K10866; EC 3.6.-.-]
* nbn (109911127): nibrin [K10867]
* rad51b (109910849): RAD51-like protein 1 [K10869]
* rad51c (109918318): DNA repair protein RAD51 homolog 3 [K10870]
* rad51d (109913898): DNA repair protein RAD51 homolog 4 [K10871]
* 109919474: DNA repair and recombination protein RAD54-like [K10875; EC 5.6.2.-]
* xrcc2 (109918559): DNA repair protein XRCC2 [K10879]
* xrcc3 (109918817): DNA-repair protein XRCC3 [K10880]
* eme1 (109930174): crossover junction endonuclease EME1 [K10882; EC 3.1.22.-]
* 109928837: Fanconi anemia group M protein [K10896]
* palb2 (109910485): partner and localizer of BRCA2 [K10897]
* wrn (109929150): werner syndrome ATP-dependent helicase [K10900; EC 5.6.2.4]
* blm (109934546): bloom syndrome protein [K10901; EC 5.6.2.4]
* recql5 (109919018): ATP-dependent DNA helicase Q5 [K10902; EC 5.6.2.4]
* hus1 (109933730): HUS1 checkpoint protein [K10903]
* 109919260: ATR-interacting protein isoform X1 [K10905]
* rmi1 (109936290): recQ-mediated genome instability protein 1 [K10990]
* 109913845: cell cycle checkpoint control protein RAD9A isoform X1 [K10994; EC 3.1.11.2]
* rtel1 (109936330): regulator of telomere elongation helicase 1 isoform X1 [K11136; EC 5.6.2.3]
* 109913028: late histone H2A.2.2-like [K11251]
* 109913403: core histone macro-H2A.2 isoform X4 [K11251]
* 109913697: core histone macro-H2A.1 isoform X1 [K11251]
* 109914613: histone H2A-like [K11251]
* 109915101: histone H2A [K11251]
* 109918192: histone H2A-like [K11251]
* 109922366: histone H2A.V [K11251]
* 109925004: histone H2A-IV-like [K11251]
* 109925958: late histone H2A.2.2-like [K11251]
* 109926808: late histone H2A.2.2-like [K11251]
* 109926813: histone H2B 7-like [K11251]
* 109927870: late histone H2A.2.2-like isoform X1 [K11251]
* 109928048: late histone H2A.2.2-like [K11251]
* 109928055: late histone H2A.2.2-like [K11251]
* 109928913: late histone H2A.2.2-like [K11251]
* 109929967: late histone H2A.2.2-like [K11251]
* 109930663: late histone H2A.2.2-like [K11251]
* 109931204: late histone H2A.2.2-like [K11251]
* 109932322: late histone H2A.2.2-like [K11251]
* 109932483: late histone H2A.2.2-like [K11251]
* 109932484: late histone H2A.2.2-like [K11251]
* 109932701: late histone H2A.2.2-like [K11251]
* 109932858: late histone H2A.2.2-like [K11251]
* 109932866: late histone H2A.2.2-like [K11251]
* 109932903: histone H2A, sperm-like [K11251]
* 109934142: late histone H2A.2.2-like [K11251]
* 109935270: histone H2A.Z [K11251]
* 109936188: late histone H2A.2.2-like [K11251]
* 109936483: late histone H2A.2.2 [K11251]
* 125481138: late histone H2A.2.2-like [K11251]
* 125481650: histone H2A-like [K11251]
* 125482490: histone H2A-like [K11251]
* 125488117: histone H2A type 2-B-like [K11251]
* 125488130: late histone H2A.2.2-like [K11251]
* 125488144: late histone H2A.2.2-like [K11251]
* 125488146: late histone H2A.2.2-like [K11251]
* 125488148: histone H2A-like [K11251]
* 125488152: late histone H2A.2.2-like [K11251]
* pds5b (109928008): sister chromatid cohesion protein PDS5 homolog B isoform X1 [K11267]
* 109914621: histone H1-like [K11275]
* 109914624: histone H1.2-like [K11275]
* 109918195: histone H1-like [K11275]
* 109918197: histone H1.1-like [K11275]
* 109918198: histone H1.2-like [K11275]
* 109919122: histone H1.0 [K11275]
* h1-10 (109922907): histone H1.10 [K11275]
* 109925141: histone H1.10-like [K11275]
* 109926794: histone H1-like [K11275]
* 109926800: histone H1-like [K11275]
* 109926812: histone H1-like [K11275]
* 109928057: histone H1-like [K11275]
* 109929449: histone H1-like [K11275]
* 109929758: histone H1-like [K11275]
* 109929971: histone H1-like [K11275]
* 109931057: histone H1-like [K11275]
* 109931066: histone H1-like [K11275]
* 109931224: histone H1-like [K11275]
* 109931791: histone H1-like [K11275]
* 109932227: histone H1-like [K11275]
* 109932465: histone H1-like [K11275]
* 109932468: histone H1-like [K11275]
* 109932545: histone H1-like [K11275]
* 109938867: histone H1-like [K11275]
* 125481647: histone H1-like [K11275]
* 125488120: histone H1-like [K11275]
* 125488134: histone H1-like [K11275]
* brcc3 (109934582): lys-63-specific deubiquitinase BRCC36 [K11864; EC 3.4.19.-]
* babam2 (109912372): BRISC and BRCA1-A complex member 2 [K12173]
* pif1 (109919473): ATP-dependent DNA helicase PIF1 [K15255; EC 5.6.2.3]
* gen1 (109918871): flap endonuclease GEN homolog 1 isoform X1 [K15338; EC 3.1.-.-]
* brip1 (109935229): fanconi anemia group J protein [K15362; EC 5.6.2.3]
* rmi2 (125485648): RecQ-mediated genome instability protein 2 [K15365]
* 109912843: E3 SUMO-protein ligase PIAS4-like isoform X1 [K16065; EC 2.3.2.27]
* sycp3 (109937060): synaptonemal complex protein 3 [K19528]
* rbbp8 (109930323): DNA endonuclease RBBP8 isoform X1 [K20773; EC 3.1.-.-]
* abraxas1 (109914313): BRCA1-A complex subunit Abraxas 1 [K20774]
* uimc1 (109917305): BRCA1-A complex subunit RAP80 isoform X1 [K20775]
* babam1 (109925791): BRISC and BRCA1-A complex member 1 isoform X1 [K20776]
* 109933462: tumor suppressor p53-binding protein 1 [K20915]
* fignl1 (109936149): fidgetin-like protein 1 [K22766; EC 5.6.2.-]
* smc5 (109910892): structural maintenance of chromosomes protein 5 [K22803]
* 109918860: structural maintenance of chromosomes protein 6 isoform X1 [K22804]
* spidr (109931874): DNA repair-scaffolding protein [K22806]
* nsmce1 (109937341): non-structural maintenance of chromosomes element 1 [K22817; EC 2.3.2.27]
* nsmce4a (109935184): non-structural maintenance of chromosomes element 4 homolog A [K22825]
* zswim7 (109924531): zinc finger SWIM domain-containing protein 7 [K25770]
* swsap1 (109920562): ATPase SWSAP1 [K25771]
* slf1 (109934318): SMC5-SMC6 complex localization factor protein 1 [K26126]

Name of this pathway: Homologous recombination - Rhincodon typus (whale shark)
KEGG pathway rtp03440
Class: Genetic Information Processing > Replication and repair
